UDP-alpha-D-glucuronate biosynthesis in Alkalidesulfovibrio alkalitolerans DSM 16529

Class: Nucleotide-sugar biosynthesis. Proteins placed by automatic annotation (unreviewed entries).

Sub-pathway: UDP-alpha-D-glucuronate from UDP-alpha-D-glucose
Step 1 of 1: UDP-glucose 6-dehydrogenase (EC 1.1.1.22). Genes: dsat_1588 (S7UE00)
  UDP-alpha-D-glucose + 2 NAD(+) + H2O = UDP-alpha-D-glucuronate + 2 NADH + 3 H(+) [RHEA:23596]
